One subsystem of EMBL GEMs Imhoffiella purpurea AK35, a genome-scale metabolic model of Imhoffiella purpurea AK35: 4 reactions and 6 genes.
The model file names no subsystems; reactions are grouped by the subsystem or pathway that their identifiers have in BiGG, VMH, KEGG or MetaCyc, so a group may be only a fragment of its pathway.

1. Glutamine synthetase, EC 6.3.1.2
   ATP + L-Glutamate + Ammonium → ADP + L-Glutamine + H+ + Phosphate  (cytosol)
   Genes: WP_043747970.1

2. Glutaminase, EC 6.3.5.5
   L-Glutamine + H2O → L-Glutamate + Ammonium  (cytosol)
   Genes: WP_043754738.1

3. Glutamate Decarboxylase, EC 4.1.1.15
   L-Glutamate + H+ → 4-Aminobutanoate + CO2  (cytosol)
   Genes: WP_043757583.1

4. Glutamate synthase (NADPH), EC 1.4.1.13
   2-Oxoglutarate + L-Glutamine + H+ + NADPH → 2 L-Glutamate + NADP+  (cytosol)
   Genes: (WP_043747919.1 and WP_043747922.1) or (WP_043747919.1 and WP_043754325.1)

Genes: WP_043747970.1, WP_043757583.1, WP_043754738.1, WP_043747919.1, WP_043747922.1, WP_043754325.1

Subsystem: Glutamate metabolism